Organism: Solanum lycopersicum
Source: MapMan bin assignment (MapMan store resource 539)

Genes assigned to this bin (2):
- LOC101251817 (acyl-CoA hydrolase 2)
- LOC101252120 (acyl-CoA hydrolase 2)

MapMan bin: Phytohormone action > jasmonic acid > biosynthesis > acyl-CoA thioesterase (ACH)
Identifier: 11.7.1.9
Parent bin: Phytohormone action > jasmonic acid > biosynthesis
